Pentose phosphate pathway in Herbidospora mongoliensis NBRC 105882
Subsystem of EMBL GEMs Herbidospora mongoliensis NBRC 105882, a genome-scale metabolic model of Herbidospora mongoliensis NBRC 105882. It holds 10 reactions and 13 genes.
The model file names no subsystems; reactions are grouped by the subsystem or pathway that their identifiers have in BiGG, VMH, KEGG or MetaCyc, so a group may be only a fragment of its pathway.

- D-Glucose 6-phosphate + Nicotinamide adenine dinucleotide phosphate ⇌ 6-phospho-D-glucono-1,5-lactone + H+ + Nicotinamide adenine dinucleotide phosphate - reduced in the cytosol. Glucose 6-phosphate dehydrogenase (EC 1.1.1.49), encoded by WP_083958549.1.
- 6-phospho-D-glucono-1,5-lactone + H2O → 6-Phospho-D-gluconate + H+ in the cytosol. 6-phosphogluconolactonase (EC 3.1.1.31), encoded by WP_066368087.1.
- 6-Phospho-D-gluconate → 2-Dehydro-3-deoxy-D-gluconate 6-phosphate + H2O in the cytosol. 6-phosphogluconate dehydratase (EC 4.2.1.12), encoded by WP_066361516.1.
- 2-Dehydro-3-deoxy-D-gluconate 6-phosphate → Glyceraldehyde 3-phosphate + Pyruvate in the cytosol. 2-dehydro-3-deoxy-phosphogluconate aldolase (EC 4.1.2.55), encoded by WP_066361519.1 or WP_066370613.1.
- Glyceraldehyde 3-phosphate + Sedoheptulose 7-phosphate ⇌ D-Erythrose 4-phosphate + D-Fructose 6-phosphate in the cytosol. Transaldolase (EC 2.2.1.2), encoded by WP_066368094.1.
- D-Erythrose 4-phosphate + D-Xylulose 5-phosphate ⇌ D-Fructose 6-phosphate + Glyceraldehyde 3-phosphate in the cytosol. Transketolase (EC 2.2.1.1), encoded by WP_066368096.1 or (WP_066372143.1 and WP_066372144.1).
- Alpha-D-Ribose 5-phosphate + D-Xylulose 5-phosphate ⇌ Glyceraldehyde 3-phosphate + Sedoheptulose 7-phosphate in the cytosol. Transketolase (EC 2.2.1.1), encoded by WP_066368096.1 or (WP_066372143.1 and WP_066372144.1).
- 6-Phospho-D-gluconate + Nicotinamide adenine dinucleotide phosphate → CO2 + Nicotinamide adenine dinucleotide phosphate - reduced + D-Ribulose 5-phosphate in the cytosol. Phosphogluconate dehydrogenase (EC 1.1.1.44), encoded by WP_066359828.1 or WP_066374232.1.
- D-Ribulose 5-phosphate ⇌ D-Xylulose 5-phosphate in the cytosol. Ribulose 5-phosphate 3-epimerase (EC 5.1.3.1), encoded by WP_066362212.1.
- Alpha-D-Ribose 5-phosphate ⇌ D-Ribulose 5-phosphate in the cytosol. Ribose-5-phosphate isomerase (EC 5.3.1.6), encoded by WP_066363613.1.

Genes: WP_066361519.1, WP_066370613.1, WP_066361516.1, WP_083958549.1, WP_066359828.1, WP_066374232.1, WP_066368087.1, WP_066362212.1, WP_066363613.1, WP_066368094.1, WP_066368096.1, WP_066372143.1, WP_066372144.1